Isopentenyl diphosphate biosynthesis via DXP pathway in Corynebacterium riegelii

Class: Isoprenoid biosynthesis. Proteins placed by automatic annotation (unreviewed entries).

Sub-pathway: isopentenyl diphosphate from 1-deoxy-D-xylulose 5-phosphate
Step 1 of 6: 1-deoxy-D-xylulose-5-phosphate reductoisomerase (EC 1.1.1.267). Genes: dxr (AK829_02100, A0A0K1RAF8)
  2-C-methyl-D-erythritol 4-phosphate + NADP(+) = 1-deoxy-D-xylulose 5-phosphate + NADPH + H(+) [RHEA:13717]
Step 2 of 6: 2-C-methyl-D-erythritol 4-phosphate cytidylyltransferase (EC 2.7.7.60). Genes: ispD (AK829_11805, A0A0K1RE34)
  2-C-methyl-D-erythritol 4-phosphate + CTP + H(+) = 4-CDP-2-C-methyl-D-erythritol + diphosphate [RHEA:13429]
Step 3 of 6: 4-(cytidine 5'-diphospho)-2-C-methyl-D-erythritol kinase (EC 2.7.1.148). Genes: ispE (AK829_05830, A0A0K1RBI9)
  4-CDP-2-C-methyl-D-erythritol + ATP = 4-CDP-2-C-methyl-D-erythritol 2-phosphate + ADP + H(+) [RHEA:18437]
Step 4 of 6: 2-C-methyl-D-erythritol 2,4-cyclodiphosphate synthase (EC 4.6.1.12). Genes: ispF (AK829_11815, A0A0K1RET9)
  4-CDP-2-C-methyl-D-erythritol 2-phosphate = 2-C-methyl-D-erythritol 2,4-cyclic diphosphate + CMP [RHEA:23864]
Step 5 of 6: (E)-4-hydroxy-3-methylbut-2-enyl-diphosphate synthase (flavodoxin) (EC 1.17.7.3). Genes: ispG (AK829_02110, A0A0K1R9U7)
  (2E)-4-hydroxy-3-methylbut-2-enyl diphosphate + oxidized [flavodoxin] + H2O + 2 H(+) = 2-C-methyl-D-erythritol 2,4-cyclic diphosphate + reduced [flavodoxin] [RHEA:43604]
Step 6 of 6: 4-hydroxy-3-methylbut-2-enyl diphosphate reductase (EC 1.17.7.4). Genes: ispH (AK829_05475, A0A0K1RBB3)
  isopentenyl diphosphate + 2 oxidized [2Fe-2S]-[ferredoxin] + H2O = (2E)-4-hydroxy-3-methylbut-2-enyl diphosphate + 2 reduced [2Fe-2S]-[ferredoxin] + 2 H(+) [RHEA:24488]
  dimethylallyl diphosphate + 2 oxidized [2Fe-2S]-[ferredoxin] + H2O = (2E)-4-hydroxy-3-methylbut-2-enyl diphosphate + 2 reduced [2Fe-2S]-[ferredoxin] + 2 H(+) [RHEA:24825]
